Pathway: Vitamin B6 metabolism - Luteibacter flocculans
KEGG pathway lfl00750
Organism: Luteibacter flocculans (Prokaryotes > Bacteria > other Gammaproteobacteria > Luteibacter)
Projected from a reference pathway through KEGG orthologs, so not all of it need apply to this organism.
Class: Metabolism > Metabolism of cofactors and vitamins

[Pyridoxal phosphate biosynthesis, erythrose-4P => pyridoxal-P (module M00124, partly present)]
Step 1: D-Erythrose 4-phosphate <=> 4-Phospho-D-erythronate. Reaction R01825. No gene is listed for this step.
Step 2: 4-Phospho-D-erythronate <=> 2-Oxo-3-hydroxy-4-phosphobutanoate. Reaction R04210. No gene is listed for this step.
Step 3: 2-Oxo-3-hydroxy-4-phosphobutanoate <=> O-Phospho-4-hydroxy-L-threonine. O-Phospho-4-hydroxy-L-threonine + 2-Oxoglutarate <=> 2-Oxo-3-hydroxy-4-phosphobutanoate + L-Glutamate (R05085, EC 2.6.1.52). Catalysed by phosphoserine aminotransferase: serC (IM816_05580).
Step 4: O-Phospho-4-hydroxy-L-threonine => 2-Amino-3-oxo-4-phosphonooxybutyrate. O-Phospho-4-hydroxy-L-threonine + NAD+ <=> 2-Amino-3-oxo-4-phosphonooxybutyrate + NADH + H+ (R05681, EC 1.1.1.262). Catalysed by 4-hydroxythreonine-4-phosphate dehydrogenase: pdxA (IM816_15195).
Step 5: 2-Amino-3-oxo-4-phosphonooxybutyrate => 3-Amino-2-oxopropyl phosphate. 2-Amino-3-oxo-4-phosphonooxybutyrate <=> 3-Amino-2-oxopropyl phosphate + CO2 (R07406, EC 1.1.1.262). Catalysed by 4-hydroxythreonine-4-phosphate dehydrogenase: pdxA.
Step 6: 3-Amino-2-oxopropyl phosphate => Pyridoxine phosphate. 3-Amino-2-oxopropyl phosphate + 1-Deoxy-D-xylulose 5-phosphate <=> Pyridoxine phosphate + Orthophosphate + 2 H2O (R05838, EC 2.6.99.2). Catalysed by pyridoxine 5-phosphate synthase: IM816_18585.
Step 7: Pyridoxine phosphate => Pyridoxal phosphate. Pyridoxine phosphate + Oxygen <=> Hydrogen peroxide + Pyridoxal phosphate (R00278, EC 1.4.3.5). Catalysed by pyridoxamine 5'-phosphate oxidase: pdxH (IM816_04615).

[Further reactions]
* O-Phospho-4-hydroxy-L-threonine => 4-Hydroxy-L-threonine. O-Phospho-4-hydroxy-L-threonine + H2O <=> 4-Hydroxy-L-threonine + Orthophosphate (R05086, EC 4.2.3.1). Catalysed by threonine synthase: thrC (IM816_01180).
* Pyridoxine <=> Pyridoxal. Pyridoxine + NADP+ <=> Pyridoxal + NADPH + H+ (R01708, EC 1.1.1.65). Catalysed by pyridoxine 4-dehydrogenase: IM816_08330, IM816_09400.
* Pyridoxine <=> Pyridoxal. Pyridoxine + Oxygen <=> Pyridoxal + Hydrogen peroxide (R01711, EC 1.4.3.5). Catalysed by pyridoxamine 5'-phosphate oxidase: pdxH.
* Pyridoxamine phosphate => Pyridoxal phosphate. Pyridoxamine phosphate + H2O + Oxygen <=> Pyridoxal phosphate + Ammonia + Hydrogen peroxide (R00277, EC 1.4.3.5). Catalysed by pyridoxamine 5'-phosphate oxidase: pdxH.
* Pyridoxamine <=> Pyridoxal. Pyridoxamine + H2O + Oxygen <=> Pyridoxal + Ammonia + Hydrogen peroxide (R01710, EC 1.4.3.5). Catalysed by pyridoxamine 5'-phosphate oxidase: pdxH.
